# Nucleotide metabolism > deoxynucleotides > salvage pathway > thymidine kinase (TK1)

Organism: Trochodendron aralioides
Source: MapMan bin assignment (PLAZA 5.0)

Genes assigned to this bin (3):
- TAR624G0610
- TAR626G0475
- TAR629G1692

Identifier: 6.3.2.1
Parent bin: Nucleotide metabolism > deoxynucleotides > salvage pathway
